Organism: Vibrio algicola. Proteins placed by automatic annotation (unreviewed entries).

Sub-pathway: glycine from L-threonine
Step 1 of 2: L-threonine 3-dehydrogenase (EC 1.1.1.103). Genes: tdh (GFB47_14605, A0A5Q0TIF2)
  L-threonine + NAD(+) = (2S)-2-amino-3-oxobutanoate + NADH + H(+) [RHEA:13161]
Step 2 of 2: glycine C-acetyltransferase (EC 2.3.1.29). Genes: kbl (GFB47_14610, A0A5Q0TNK3)
  glycine + acetyl-CoA = (2S)-2-amino-3-oxobutanoate + CoA [RHEA:20736]

Pathway: L-threonine degradation via oxydo-reductase pathway (amino-acid degradation) in Vibrio algicola.
